7,8-dihydroneopterin triphosphate biosynthesis in Haloactinopolyspora alba

Class: Cofactor biosynthesis. Proteins placed by automatic annotation (unreviewed entries).

Sub-pathway: 7,8-dihydroneopterin triphosphate from GTP
Step 1 of 1: GTP cyclohydrolase I (EC 3.5.4.16). Genes: folE (CLV30_12838, A0A2P8DEY2), folE (CLV30_101262, A0A2P8EFQ6)
  GTP + H2O = 7,8-dihydroneopterin 3'-triphosphate + formate + H(+) [RHEA:17473]
